Organism: Anthoceros agrestis
Source: MapMan bin assignment (PLAZA 5.0)

Genes assigned to this bin (3):
- AagrBONN_evm.TU.Sc2ySwM_228.3600
- AagrBONN_evm.TU.Sc2ySwM_344.3269
- AagrBONN_evm.TU.Sc2ySwM_344.3270

MapMan bin: Cell cycle organisation > cytokinesis > preprophase microtubule organization > microtubule orientation regulator (CLASP)
Identifier: 13.4.1.4
Parent bin: Cell cycle organisation > cytokinesis > preprophase microtubule organization
